Target: HAO2
Organism: Homo sapiens
Evidence: text mining, prediction, high-throughput screens or automatic expansion of pathway diagrams; not curated as such by hand
Identifier: Q9NYQ3
Protein name: 2-Hydroxyacid oxidase 2

Text-mined or predicted regulation:
TP53 (Cellular tumor antigen p53) regulates transcription of HAO2 [PAZAR, DoRothEA confidence D; PMID 21394211]
Transcription factors without a cited paper, each regulates transcription of HAO2: CEBPA, CTCF, ESR1, FOXA1, GATA3, HNF4A, MITF, PRDM14, STAT1, TFAP2C [PAZAR, DoRothEA confidence D]; MAFF, MAFK, RAD21 [ENCODE-proximal]